Organism: Oceanodroma tethys. Proteins placed by automatic annotation (unreviewed entries).

Other members. Genes: Plpp5 (HYDTET_R10463, A0A7K9LY72), Lpcat1 (HYDTET_R05534, A0A7K9LZY8), Plpp4 (HYDTET_R09361, A0A7K9M4Q4), Plpp1 (HYDTET_R13183, A0A7K9MQ22)

Pathway: phospholipid metabolism (lipid metabolism) in Oceanodroma tethys.
